# Glutathione metabolism - Nitrospira japonica
KEGG pathway nja00480
Organism: Nitrospira japonica (Prokaryotes > Bacteria > Nitrospirota > Nitrospira)
The steps and any description are KEGG's general ones. This genome's genes are matched to them by orthology.
Class: Metabolism > Metabolism of other amino acids

Reactions:
- Glutathione => Glutathione disulfide. Hydrogen peroxide + 2 Glutathione <=> Glutathione disulfide + 2 H2O (R00274, EC 1.11.1.9). Catalysed by glutathione peroxidase: gpx (NSJP_2565), gpx (NSJP_2263).
- Cys-Gly => Glycine + L-Cysteine. Cys-Gly + H2O <=> L-Cysteine + Glycine (R00899, EC 3.4.11.1, 3.4.11.2). Catalysed by leucyl aminopeptidase: pepA (NSJP_1318); aminopeptidase N: NSJP_0719.
- R-S-Cysteinylglycine => S-Substituted L-cysteine + Glycine. R-S-Cysteinylglycine + H2O <=> S-Substituted L-cysteine + Glycine (R04951, EC 3.4.11.1, 3.4.11.2). Catalysed by leucyl aminopeptidase: pepA; aminopeptidase N: NSJP_0719.
- NADP+ => NADPH. Isocitrate + NADP+ <=> 2-Oxoglutarate + CO2 + NADPH + H+ (R00267, EC 1.1.1.42). Catalysed by isocitrate dehydrogenase: icd (NSJP_1802).
- NADP+ => NADPH. 6-Phospho-D-gluconate + NADP+ <=> D-Ribulose 5-phosphate + CO2 + NADPH + H+ (R01528, EC 1.1.1.44). Catalysed by 6-phosphogluconate dehydrogenase: NSJP_2569, yqeC (NSJP_3734).
- NADP+ => NADPH. beta-D-Glucose 6-phosphate + NADP+ <=> D-Glucono-1,5-lactone 6-phosphate + NADPH + H+ (R02736, EC 1.1.1.363, 1.1.1.49). Catalysed by glucose-6-phosphate 1-dehydrogenase: zwf (NSJP_2568), zwf (NSJP_3735), zwf (NSJP_2782).
- Putrescine => Spermidine. S-Adenosylmethioninamine + Putrescine <=> 5'-Methylthioadenosine + Spermidine (R01920, EC 2.5.1.16). Catalysed by spermidine synthase: NSJP_2893.
- Cadaverine => Aminopropylcadaverine. S-Adenosylmethioninamine + Cadaverine <=> 5'-Methylthioadenosine + Aminopropylcadaverine (R08359, EC 2.5.1.16). Catalysed by spermidine synthase: NSJP_2893.
